Organism: Strongyloides papillosus. Proteins placed by automatic annotation (unreviewed entries).

Sub-pathway: acetoacetyl-CoA from succinyl-CoA
Step 1 of 1: 3-oxoacid CoA-transferase (EC 2.8.3.5). Genes: A0A0N5C8R7
  a 3-oxo acid + succinyl-CoA = a 3-oxoacyl-CoA + succinate [RHEA:24564]

Pathway: succinyl-CoA degradation (ketone metabolism) in Strongyloides papillosus.
